DUMP biosynthesis in Atlantibacter hermannii NBRC 105704

Class: Pyrimidine metabolism. Proteins placed by automatic annotation (unreviewed entries).

Sub-pathway: dUMP from dCTP (dUTP route)
Step 1 of 2: dCTP deaminase (EC 3.5.4.13). Genes: dcd (EH105704_01_05490, H5UXA8)
  dCTP + H2O + H(+) = dUTP + NH4(+) [RHEA:22680]
Step 2 of 2: dUTP diphosphatase (EC 3.6.1.23). Genes: dut (EH105704_08_00740, H5V3Y8)
  dUTP + H2O = dUMP + diphosphate + H(+) [RHEA:10248]
